Coenzyme metabolism > chlorophyll metabolism > chlorophyll homeostasis > regulatory factor (BCM)
Capsicum annuum, MapMan bin assignment (PLAZA 5.0)

Identifier: 7.13.3.1
Parent bin: Coenzyme metabolism > chlorophyll metabolism > chlorophyll homeostasis

Genes assigned to this bin (3):
- CAN.G1216.15
- CAN.G36.13
- CAN.G399.4
